One subsystem of ccrgem Chondrus 1.3, a genome-scale metabolic model of Chondrus crispus: 6 reactions and 11 genes.

reaction | equation | compartment | EC | gene rule | PMID
5,10-Methylenetetrahydrofolate:glycine hydroxymethyltransferase | L-serine + a tetrahydrofolate <-> glycine + a 5,10-methylene-tetrahydrofolate + H2O | cytosol | - | (CHC_T00009460001_1) or (CHC_T00008323001_1) | -
D-ribulose-1,5-bisphosphate cleaving dioxygenase | D-ribulose-1,5-bisphosphate + oxygen -> 2 H+ + 2-phosphoglycolate + 3-phospho-D-glycerate | cytosol | - | (rbcS [CHC_955]) or (rbcL [CHC_950]) | -
Phosphoglycolate phosphatase | H2O + 2-phosphoglycolate -> glycolate + phosphate | cytosol | - | (CHC_T00008946001_1) or (CHC_T00008678001) or (CHC_T00008858001_1) | -
(S)-2-Hydroxy-acid:oxygen 2-oxidoreductase | oxygen + glycolate -> glyoxylate + hydrogen peroxide | cytosol | - | CHC_T00004702001_1 | -
glyoxylate reductase/hydroxypyruvate reductase | H+ + hydroxypyruvate + NADH -> D-glycerate + NAD+ | cytosol | - | (CHC_T00009559001_1) or (CHC_T00009559001) | -
ATP:(R)-glycerate 3-phosphotransferase | ATP + D-glycerate -> 3-phospho-D-glycerate + ADP + H+ | cytosol | - | CHC_T00002505001_1 | -

Genes: CHC_T00009460001_1, CHC_T00008323001_1, CHC_T00008946001_1, CHC_T00008678001, CHC_T00008858001_1, CHC_T00002505001_1, rbcS, rbcL, CHC_T00004702001_1, CHC_T00009559001_1, CHC_T00009559001

Subsystem: photorespiration